Organism: Methylophaga frappieri. Proteins placed by automatic annotation (unreviewed entries).

Sub-pathway: UDP-N-acetyl-alpha-D-glucosamine from N-acetyl-alpha-D-glucosamine 1-phosphate
Step 1 of 1: UDP-N-acetylglucosamine diphosphorylase (EC 2.7.7.23); glucosamine-1-phosphate N-acetyltransferase (EC 2.3.1.157). Genes: glmU (Q7C_1909, I1YJF7)
  N-acetyl-alpha-D-glucosamine 1-phosphate + UTP + H(+) = UDP-N-acetyl-alpha-D-glucosamine + diphosphate [RHEA:13509]
  alpha-D-glucosamine 1-phosphate + acetyl-CoA = N-acetyl-alpha-D-glucosamine 1-phosphate + CoA + H(+) [RHEA:13725]

Pathway: UDP-N-acetyl-alpha-D-glucosamine biosynthesis (nucleotide-sugar biosynthesis) in Methylophaga frappieri.
